Protein processing in endoplasmic reticulum - Sulfurospirillum halorespirans
KEGG pathway shal04141
Organism: Sulfurospirillum halorespirans (Prokaryotes > Bacteria > Campylobacterota > Sulfurospirillum)
Derived from the reference map by orthology, which does not show that the pathway is active here.
Class: Genetic Information Processing > Folding, sorting and degradation

[Genes]
  SHALO_0540: HSP20 family protein [K13993]
